# Coenzyme metabolism > biotin biosynthesis > 7-keto-8-aminopelargonic acid (KAPA) synthase

Organism: Cucumis sativus
Source: MapMan bin assignment (MapMan store resource 536)

Genes assigned to this bin (1):
- csav3_5g001240

Identifier: 7.6.1
Parent bin: Coenzyme metabolism > biotin biosynthesis
